Murein Biosynthesis in Arenimonas metalli CF5 1
Subsystem of EMBL GEMs Arenimonas metalli CF5 1, a genome-scale metabolic model of Arenimonas metalli CF5 1. It holds 12 reactions and 9 genes.
The model file names no subsystems; reactions are grouped by the subsystem or pathway that their identifiers have in BiGG, VMH, KEGG or MetaCyc, so a group may be only a fragment of its pathway.

reaction | equation | compartment | EC | gene rule | PMID
MDDCP5pp: Murein D,D-carboxypeptidase (murein5p3p) (periplasm) | H2O + Two linked disacharide pentapeptide and tripeptide murein units (uncrosslinked, middle of chain) -> D-Alanine + Two linked disacharide tetrapeptide and tripeptide murein units (uncrosslinked, middle of chain) | periplasm | 3.4.16.4 | WP_034212518.1 or WP_052575381.1 | -
MLDCP2Bpp: Murein L,D-carboxypeptidase (murein4p3p) (periplasm) | H2O + Two linked disacharide tetrapeptide and tripeptide murein units (uncrosslinked, middle of chain) -> D-Alanine + Two linked disacharide tripeptide murein units (uncrosslinked, middle of chain) | periplasm | 3.4.17.13 | - | -
MPTG: Murein polymerizing transglycosylase | 2 Undecaprenyl-diphospho-N-acetylmuramoyl-(N-acetylglucosamine)-L-ala-D-glu-meso-2,6-diaminopimeloyl-D-ala-D-ala [cytosol] -> 2 H+ [cytosol] + 2 Undecaprenyl diphosphate [cytosol] + Two linked disacharide pentapeptide murein units (uncrosslinked, middle of chain) [periplasm] | several | - | WP_034211376.1 or WP_034212910.1 or WP_034214603.1 or WP_052575098.1 or (WP_034211376.1 and WP_034215058.1) or (WP_034214603.1 and WP_034215058.1) or (WP_034215058.1 and WP_052575098.1) | -
MCTP1App: Murein crosslinking transpeptidase 1A:(A2pm->D-ala) (periplasm) | Two linked disacharide pentapeptide murein units (uncrosslinked, middle of chain) -> D-Alanine + Two disacharide linked murein units, pentapeptide crosslinked tetrapeptide (A2pm->D-ala) (middle of chain) | periplasm | - | WP_034214603.1 or WP_052575089.1 or WP_052575098.1 or WP_052575291.1 | -
MDDCP1pp: Murein D,D-carboxypeptidase (murein5px4p) (periplasm) | H2O + Two disacharide linked murein units, pentapeptide crosslinked tetrapeptide (A2pm->D-ala) (middle of chain) -> D-Alanine + Two disacharide linked murein units, tetrapeptide corsslinked tetrapeptide (A2pm->D-ala) (middle of chain) | periplasm | 3.4.16.4 | WP_034212518.1 or WP_052575381.1 | -
MCTP1Bpp: Murein crosslinking transpeptidase 1B:(A2pm->A2pm) (periplasm) | Two linked disacharide pentapeptide murein units (uncrosslinked, middle of chain) -> D-Alanyl-D-alanine + Two disacharide linked murein units, pentapeptide corsslinked tripeptide (A2pm->A2pm) (middle of chain) | periplasm | - | WP_034214603.1 or WP_052575098.1 | -
MDDCP3pp: Murein D,D-carboxypeptidase (murein5p5p) (periplasm) | H2O + Two linked disacharide pentapeptide murein units (uncrosslinked, middle of chain) -> D-Alanine + Two linked disacharide pentapeptide and tetrapeptide murein units (uncrosslinked, middle of chain) | periplasm | 3.4.16.4 | WP_034212518.1 or WP_052575381.1 | -
MDDCP4pp: Murein D,D-carboxypeptidase (murein5p4p) (periplasm) | H2O + Two linked disacharide pentapeptide and tetrapeptide murein units (uncrosslinked, middle of chain) -> D-Alanine + Two linked disacharide tetrapeptide murein units (uncrosslinked, middle of chain) | periplasm | 3.4.16.4 | WP_034212518.1 or WP_052575381.1 | -
MLDCP1Bpp: Murein L,D-carboxypeptidase (murein4p4p) (periplasm) | H2O + Two linked disacharide tetrapeptide murein units (uncrosslinked, middle of chain) -> D-Alanine + Two linked disacharide tetrapeptide and tripeptide murein units (uncrosslinked, middle of chain) | periplasm | 3.4.17.13 | - | -
MPTG2: Murein polymerizing transglycosylase 2 (three linked units) | Undecaprenyl-diphospho-N-acetylmuramoyl-(N-acetylglucosamine)-L-ala-D-glu-meso-2,6-diaminopimeloyl-D-ala-D-ala [cytosol] + Two linked disacharide pentapeptide murein units (uncrosslinked, middle of chain) [periplasm] -> H+ [cytosol] + Undecaprenyl diphosphate [cytosol] + Three linked disacharide pentapeptide murein units (uncrosslinked, middle of chain) [periplasm] | several | - | WP_034211376.1 or WP_034212910.1 or WP_034214603.1 or WP_052575098.1 or (WP_034211376.1 and WP_034215058.1) or (WP_034214603.1 and WP_034215058.1) or (WP_034215058.1 and WP_052575098.1) | -
MCTP2App: Murein crosslinking transpeptidase 1A:(A2pm->D-ala) (periplasm) | Three linked disacharide pentapeptide murein units (uncrosslinked, middle of chain) -> 2 D-Alanine + Three disacharide linked murein units (pentapeptide crosslinked tetrapeptide (A2pm->D-ala) tetrapeptide corsslinked tetrapeptide (A2pm->D-ala)) (middle of chain) | periplasm | - | WP_034214603.1 or WP_052575089.1 or WP_052575098.1 or WP_052575291.1 | -
MDDCP2pp: Murein D,D-carboxypeptidase (murein5px4px4p) (periplasm) | H2O + Three disacharide linked murein units (pentapeptide crosslinked tetrapeptide (A2pm->D-ala) tetrapeptide corsslinked tetrapeptide (A2pm->D-ala)) (middle of chain) -> D-Alanine + Three disacharide linked murein units (tetrapeptide crosslinked tetrapeptide (A2pm->D-ala) & tetrapeptide corsslinked tetrapeptide (A2pm->D-ala)) (middle of chain) | periplasm | 3.4.16.4 | WP_034212518.1 or WP_052575381.1 | -

Genes: WP_034214603.1, WP_052575089.1, WP_052575098.1, WP_052575291.1, WP_034212518.1, WP_052575381.1, WP_034211376.1, WP_034212910.1, WP_034215058.1